KDO(2)-lipid A biosynthesis in Cystobacter ferrugineus

Class: Glycolipid biosynthesis. Proteins placed by automatic annotation (unreviewed entries).

Other members. Genes: acpP (BON30_12090, A0A1L9BC62)
